Gut microbiome atlas model msp_1314: Sulfur metabolism
Organism: unclassified Clostridiales 1 (metagenomic species pangenome msp_1314)
4 reactions.
The model file names no subsystems; reactions are grouped by the subsystem or pathway that their identifiers have in BiGG, VMH, KEGG or MetaCyc, so a group may be only a fragment of its pathway.

1. 3'-Phospho-5'-adenylyl sulfate 3'(2')-phosphohydrolase (rxn00360), EC 3.1.3.7
   H2O + 3-phosphoadenylylsulfate -> Phosphate + H+ + APS  (cytosol)

2. Sulfur:oxygen oxidoreductase (rxn00565), EC 1.13.11.18
   H2O + O2 + S -> H+ + Sulfite  (cytosol)

3. Sulfite:oxygen oxidoreductase (rxn00383), EC 1.8.3.1
   H2O + O2 + Sulfite -> H2O2 + Sulfate + H+  (cytosol)

4. thiosulfate:cyanide sulfurtranserase (rxn01416), EC 2.8.1.1
   Sulfite + Thiocyanate -> HCN + H2S2O3  (cytosol)